A KEGG organism pathway
Organism: Mesomycoplasma flocculare (Prokaryotes > Bacteria > Mycoplasmatota > Mesomycoplasma)
Projected from a reference pathway through KEGG orthologs, so not all of it need apply to this organism.

## Reaction sequence 1 (genes listed for only part of it)
(1) Ascorbate => L-Ascorbate 6-phosphate. Protein N(pi)-phospho-L-histidine + Ascorbate <=> Protein histidine + L-Ascorbate 6-phosphate (R07671, EC 2.7.1.194). Catalysed by ascorbate PTS system EIIA or EIIAB component: MYF_01515, MYF_02665; ascorbate PTS system EIIC component: MYF_01505.
(2) L-Ascorbate 6-phosphate => 3-Dehydro-L-gulonate 6-phosphate. Reaction R07677. No gene is listed for this step.
(3) 3-Dehydro-L-gulonate 6-phosphate => L-Xylulose 5-phosphate. 3-Dehydro-L-gulonate 6-phosphate + H+ <=> L-Xylulose 5-phosphate + CO2 (R07125, EC 4.1.1.85). Catalysed by 3-dehydro-L-gulonate-6-phosphate decarboxylase: ulaD (MYF_01725).
(4) L-Xylulose 5-phosphate => L-Ribulose 5-phosphate. L-Ribulose 5-phosphate <=> L-Xylulose 5-phosphate (R03244, EC 5.1.3.22). Catalysed by L-ribulose-5-phosphate 3-epimerase: MYF_01730.
(5) L-Ribulose 5-phosphate <=> D-Xylulose 5-phosphate (R05850, EC 5.1.3.4). Catalysed by L-ribulose-5-phosphate 4-epimerase: araD (MYF_01735).

This pathway is Ascorbate and aldarate metabolism - Mesomycoplasma flocculare.
KEGG pathway mfq00053
Class: Metabolism > Carbohydrate metabolism
